UMP biosynthesis via de novo pathway in Tamilnaduibacter salinus

Class: Pyrimidine metabolism. Proteins placed by automatic annotation (unreviewed entries).

Sub-pathway: (S)-dihydroorotate from bicarbonate
Step 1 of 3: carbamoyl-phosphate synthase (glutamine-hydrolyzing) (EC 6.3.5.5); glutaminase (EC 3.5.1.2). Genes: carA (CF392_03785, A0A2A2I676)
  hydrogencarbonate + L-glutamine + 2 ATP + H2O = carbamoyl phosphate + L-glutamate + 2 ADP + phosphate + 2 H(+) [RHEA:18633]
  L-glutamine + H2O = L-glutamate + NH4(+) [RHEA:15889]
Step 1 of 3: carbamoyl-phosphate synthase (glutamine-hydrolyzing) (EC 6.3.5.5); carbamoyl-phosphate synthase (ammonia) (EC 6.3.4.16). Genes: carB (CF392_03790, A0A2A2I575)
  hydrogencarbonate + L-glutamine + 2 ATP + H2O = carbamoyl phosphate + L-glutamate + 2 ADP + phosphate + 2 H(+) [RHEA:18633]
  hydrogencarbonate + NH4(+) + 2 ATP = carbamoyl phosphate + 2 ADP + phosphate + 2 H(+) [RHEA:18029]
Step 2 of 3: aspartate carbamoyltransferase (EC 2.1.3.2). Genes: pyrB (CF392_11685, A0A2A2I1M0)
  carbamoyl phosphate + L-aspartate = N-carbamoyl-L-aspartate + phosphate + H(+) [RHEA:20013]
Step 3 of 3: dihydroorotase (EC 3.5.2.3). Genes: pyrC (CF392_00440, A0A2A2I7Q2)
  (S)-dihydroorotate + H2O = N-carbamoyl-L-aspartate + H(+) [RHEA:24296]

Sub-pathway: orotate from (S)-dihydroorotate (quinone route)
Step 1 of 1: dihydroorotate dehydrogenase (quinone) (EC 1.3.5.2). Genes: pyrD (CF392_03140, A0A2A2I796)
  (S)-dihydroorotate + a quinone = orotate + a quinol [RHEA:30187]

Sub-pathway: UMP from orotate
Step 1 of 2: orotate phosphoribosyltransferase (EC 2.4.2.10). Genes: pyrE (CF392_15360, A0A2A2HZN6)
  orotidine 5'-phosphate + diphosphate = orotate + 5-phospho-alpha-D-ribose 1-diphosphate [RHEA:10380]
Step 2 of 2: orotidine-5'-phosphate decarboxylase (EC 4.1.1.23). Genes: pyrF (CF392_04485, A0A2A2I5T3)
  orotidine 5'-phosphate + H(+) = UMP + CO2 [RHEA:11596]
